S-adenosyl-L-methionine biosynthesis in Flavobacterium hiemivividum

Class: Amino-acid biosynthesis. Proteins placed by automatic annotation (unreviewed entries).

Sub-pathway: S-adenosyl-L-methionine from L-methionine
Step 1 of 1: methionine adenosyltransferase (EC 2.5.1.6). Genes: metK (E0F98_12075, A0A4R5CYH5)
  L-methionine + ATP + H2O = S-adenosyl-L-methionine + phosphate + diphosphate [RHEA:21080]
